Organism: Davidia involucrata
Source: MapMan bin assignment (PLAZA 5.0)

Biosynthesis (18):
Dinv13949, Dinv42306, Dinv38900, Dinv39196, Dinv20115, Dinv08715, Dinv23058, Dinv27278, Dinv42292, Dinv36741, Dinv08444, Dinv36754, Dinv28673, Dinv12137, Dinv32888, Dinv39752, Dinv26967, Dinv22506

Perception and signal transduction (29):
Dinv10733 Dinv30141 Dinv19827 Dinv08049 Dinv37294 Dinv20842 Dinv43303 Dinv25741 Dinv09388 Dinv10042 Dinv36515 Dinv08656 Dinv44654 Dinv23437 Dinv41322 Dinv42798 Dinv17050 Dinv29891 Dinv10728 Dinv39406 Dinv43103 Dinv27982 Dinv14627 Dinv44693 Dinv40038
Dinv44683 Dinv35764 Dinv41502 Dinv42994

MapMan bin: Phytohormone action > ethylene
Identifier: 11.5
Parent bin: Phytohormone action
Child terms with annotated genes: Phytohormone action > ethylene > biosynthesis (18); Phytohormone action > ethylene > perception and signal transduction (29)
